Organism: Olea europaea
Source: MapMan bin assignment (PLAZA 5.0)

Electron supply (12):
Oeu032948.1, Oeu001470.1, Oeu043136.1, Oeu037039.1, Oeu043957.1, Oeu031532.1, Oeu044205.1, Oeu007869.1, Oeu051537.1, Oeu004066.1, Oeu029774.2, Oeu022251.1

Delta-9 stearoyl-ACP desaturase (7):
Oeu009943.1, Oeu025716.1, Oeu015714.1, Oeu050331.1, Oeu048444.1, Oeu040504.1, Oeu024466.1

Delta-12/delta-15 desaturase (12):
Oeu004670.1, Oeu058547.1, Oeu033739.1, Oeu033588.2, Oeu061755.1, Oeu013924.1, Oeu063879.1, Oeu050958.1, Oeu007766.1, Oeu032520.1, Oeu015599.1, Oeu004694.1

Trans-delta-3-hexadecenoic phosphatidylglycerol desaturase (2):
Oeu042929.1, Oeu062594.1

Delta-7/delta-9 desaturase (2):
Oeu027812.1, Oeu027810.1

MapMan bin: Lipid metabolism > fatty acid biosynthesis > fatty acid desaturation
Identifier: 5.1.7
Parent bin: Lipid metabolism > fatty acid biosynthesis
Child terms with annotated genes: Lipid metabolism > fatty acid biosynthesis > fatty acid desaturation > electron supply (12); Lipid metabolism > fatty acid biosynthesis > fatty acid desaturation > delta-9 stearoyl-ACP desaturase (7); Lipid metabolism > fatty acid biosynthesis > fatty acid desaturation > delta-12/delta-15 fatty acid desaturase (FAD2/3/6-8) (12); Lipid metabolism > fatty acid biosynthesis > fatty acid desaturation > trans-delta-3-hexadecenoic acid phosphatidylglycerol desaturase (FAD4) (2); Lipid metabolism > fatty acid biosynthesis > fatty acid desaturation > delta-7/delta-9 fatty acid desaturase (FAD5/ADS) (2)
